L-threonine biosynthesis in Tessaracoccus aquimaris

Class: Amino-acid biosynthesis. Proteins placed by automatic annotation (unreviewed entries).

Sub-pathway: L-threonine from L-aspartate
Step 2 of 5: aspartate-semialdehyde dehydrogenase (EC 1.2.1.11). Genes: asd (BW730_00050, A0A1Q2CJI9)
  L-aspartate 4-semialdehyde + phosphate + NADP(+) = 4-phospho-L-aspartate + NADPH + H(+) [RHEA:24284]
Step 3 of 5: homoserine dehydrogenase (EC 1.1.1.3). Genes: BW730_06695 (A0A1Q2CMB1)
  L-homoserine + NAD(+) = L-aspartate 4-semialdehyde + NADH + H(+) [RHEA:15757]
  L-homoserine + NADP(+) = L-aspartate 4-semialdehyde + NADPH + H(+) [RHEA:15761]
Step 4 of 5: homoserine kinase (EC 2.7.1.39). Genes: thrB (BW730_06690, A0A1Q2CT06)
  L-homoserine + ATP = O-phospho-L-homoserine + ADP + H(+) [RHEA:13985]
Step 5 of 5: threonine synthase (EC 4.2.3.1). Genes: BW730_16635 (A0A1Q2CRY2)
  O-phospho-L-homoserine + H2O = L-threonine + phosphate [RHEA:10840]
